Complex: Predicted complex HSD3B1-HSD3B2
Organism: Homo sapiens
Complex Portal accession: CPX-15364

Components:
- HSD3B1 (3 beta-hydroxysteroid dehydrogenase/Delta 5-->4-isomerase type 1, UniProt P14060)
- HSD3B2 (3 beta-hydroxysteroid dehydrogenase/Delta 5-->4-isomerase type 2, UniProt P26439)

hu.MAP: huMAP3_08909.1
Evidence: machine learning method evidence used in automatic assertion (ECO:0008004)